One subsystem of Minicystis-rosea (paromita98/RECONSTRUCTION-OF-GENOME-SCALE-METABOLIC-MODEL), a genome-scale metabolic model of Minicystis rosea: 5 reactions.

- 3 H+ + 3 Malonyl-CoA + 4-Coumaroyl-CoA => 3 CO2 + 4 CoA + Isosalipurpol in the cytosol. Malonyl-CoA:4-Coumaroyl-CoA malonyltransferase(cyclizing) (EC 2.3.1.74, 2.3.1.120), no gene assigned.
- 4 H+ + NADPH + 3 Malonyl-CoA + 4-Coumaroyl-CoA => 3 CO2 + H2O + NADP + 4 CoA + Isoliquiritigenin in the cytosol. malonyl-CoA:4-coumaroyl-CoA malonyltransferase (cyclizing, reducing) (EC 2.3.1.74, 2.3.1.120), no gene assigned.
- 3 H+ + 3 Malonyl-CoA + Cinnamoyl-CoA => 3 CO2 + 4 CoA + Pinocembrin chalcone in the cytosol. malonyl-CoA:cinnamoyl-CoA malonyltransferase (cyclizing) (EC 2.3.1.74, 2.3.1.120), no gene assigned.
- 3 H+ + 3 Malonyl-CoA + Caffeoyl-CoA => 3 CO2 + 4 CoA + Eriodictyol chalcone in the cytosol. malonyl-CoA:caffeoyl-CoA malonyltransferase (cyclizing) (EC 2.3.1.74, 2.3.1.120), no gene assigned.
- 3 H+ + 3 Malonyl-CoA + Feruloyl-CoA => 3 CO2 + 4 CoA + Homoeriodictyol chalcone in the cytosol. malonyl-CoA:feruloyl-CoA malonyltransferase (cyclizing) (EC 2.3.1.74, 2.3.1.120), no gene assigned.

Subsystem: aromatic polyketides biosynthesis